MapMan bin: Cellular respiration > oxidative phosphorylation > ATP synthase complex > membrane MF0 subcomplex > subunit b
Species: Salvia bowleyana
Database: MapMan bin assignment (PLAZA 5.0)
Identifier: 2.4.6.1.2
Parent bin: Cellular respiration > oxidative phosphorylation > ATP synthase complex > membrane MF0 subcomplex

Genes assigned to this bin (1):
- SalBow1G6690
